Cagra.4290s0005 targets
Capsella grandiflora, PlantRegMap

Method: promoter motif matches that lie in conserved elements or pass the FunTFBS conservation filter

Targets with a functional binding site (FunTFBS) (7):
Cagra.0605s0066 Cagra.0882s0005 Cagra.1658s0002 Cagra.3418s0009 Cagra.3598s0005 Cagra.4085s0002 Cagra.4894s0033

Targets with a motif in a conserved element (86):
Cagra.0007s0070 Cagra.0007s0072 Cagra.0043s0022 Cagra.0050s0029 Cagra.0084s0050 Cagra.0086s0061 Cagra.0248s0044 Cagra.0259s0004 Cagra.0268s0024 Cagra.0288s0002 Cagra.0551s0033 Cagra.0566s0010 Cagra.0570s0011 Cagra.0578s0045 Cagra.0605s0088 Cagra.0613s0002 Cagra.0664s0068 Cagra.0666s0037 Cagra.0682s0002 Cagra.0712s0002 Cagra.0757s0002 Cagra.0796s0023 Cagra.0799s0014 Cagra.0824s0092 Cagra.0824s0108
Cagra.0891s0020 Cagra.0891s0021 Cagra.0926s0119 Cagra.10221s0010 Cagra.10399s0003 Cagra.10427s0036 Cagra.1111s0035 Cagra.1158s0008 Cagra.12076s0014 Cagra.1365s0053 Cagra.1365s0072 Cagra.1427s0004 Cagra.1472s0016 Cagra.15018s0003 Cagra.1508s0171 Cagra.1517s0042 Cagra.16435s0003 Cagra.1671s0019 Cagra.1671s0020 Cagra.1671s0242 Cagra.1696s0015 Cagra.17228s0001 Cagra.1725s0016 Cagra.17899s0002 Cagra.18121s0013
Cagra.1822s0006 Cagra.1822s0019 Cagra.1838s0022 Cagra.2064s0006 Cagra.2238s0015 Cagra.2238s0016 Cagra.2248s0019 Cagra.2374s0010 Cagra.2438s0034 Cagra.2453s0012 Cagra.2468s0005 Cagra.2471s0034 Cagra.2519s0061 Cagra.25917s0009 Cagra.2848s0041 Cagra.2991s0013 Cagra.2991s0014 Cagra.3364s0020 Cagra.3501s0137 Cagra.3519s0001 Cagra.3793s0004 Cagra.4290s0005 Cagra.4395s0004 Cagra.4395s0013 Cagra.4395s0167
Cagra.4894s0019 Cagra.5118s0050 Cagra.5163s0003 Cagra.5414s0013 Cagra.5996s0001 Cagra.6133s0025 Cagra.6133s0026 Cagra.6181s0002 Cagra.6508s0003 Cagra.6942s0023 Cagra.7167s0006
